Pathway: Proteasome - Huiozyma naganishii
KEGG pathway kng03050
Organism: Huiozyma naganishii (Eukaryotes > Fungi > Ascomycetes > Saccharomycetes)
Derived from the reference map by orthology, which does not show that the pathway is active here.
Class: Genetic Information Processing > Folding, sorting and degradation

The proteasome is a protein-destroying apparatus involved in many essential cellular functions, such as regulation of cell cycle, cell differentiation, signal transduction pathways, antigen processing for appropriate immune responses, stress signaling, inflammatory responses, and apoptosis. It is capable of degrading a variety of cellular proteins in a rapid and timely fashion and most substrate proteins are modified by ubiquitin before their degradation by the proteasome. The proteasome is a large protein complex consisting of a proteolytic core called the 20S particle and ancillary factors that regulate its activity in various ways. The most common form is the 26S proteasome containing one 20S core particle and two 19S regulatory particles that enable the proteasome to degrade ubiquitinated proteins by an ATP-dependent mechanism. Another form is the immunoproteasome containing two 11S regulatory particles, PA28 alpha and PA28 beta, which are induced by interferon gamma under the conditions of intensified immune response. Other regulatory particles include PA28 gamma and PA200. Although PA28 gamma also belongs to a family of activators of the 20S proteasome, it is localized within the nucleus and forms a homoheptamer. PA28 gamma has been implicated in the regulation of cell cycle progression and apoptosis. PA200 has been identified as a large nuclear protein that stimulates proteasomal hydrolysis of peptides.

Genes:
KNAG0E01180 (KNAG_0E01180): hypothetical protein [K02725; EC 3.4.25.1]
KNAG0J00180 (KNAG_0J00180): hypothetical protein [K02726; EC 3.4.25.1]
KNAG0E00230 (KNAG_0E00230): hypothetical protein [K02727; EC 3.4.25.1]
KNAG0B00760 (KNAG_0B00760): hypothetical protein [K02728; EC 3.4.25.1]
KNAG0K00450 (KNAG_0K00450): hypothetical protein [K02729; EC 3.4.25.1]
KNAG0D03540 (KNAG_0D03540): hypothetical protein [K02730; EC 3.4.25.1]
KNAG0L01020 (KNAG_0L01020): hypothetical protein [K02731; EC 3.4.25.1]
KNAG0F03590 (KNAG_0F03590): hypothetical protein [K02732; EC 3.4.25.1]
KNAG0E03620 (KNAG_0E03620): hypothetical protein [K02734; EC 3.4.25.1]
KNAG0C03600 (KNAG_0C03600): hypothetical protein [K02735; EC 3.4.25.1]
KNAG0I00190 (KNAG_0I00190): hypothetical protein [K02736; EC 3.4.25.1]
KNAG0A07520 (KNAG_0A07520): hypothetical protein [K02737; EC 3.4.25.1]
KNAG0H02450 (KNAG_0H02450): hypothetical protein [K02738; EC 3.4.25.1]
KNAG0B03800 (KNAG_0B03800): hypothetical protein [K02739; EC 3.4.25.1]
KNAG0F02680 (KNAG_0F02680): 26S proteasome regulatory subunit N1 [K03028]
KNAG0M00250 (KNAG_0M00250): 26S proteasome regulatory subunit N10 [K03029]
KNAG0D02500 (KNAG_0D02500): 26S proteasome regulatory subunit N11 [K03030]
KNAG0D03020 (KNAG_0D03020): 26S proteasome regulatory subunit N12 [K03031]
KNAG0C04180 (KNAG_0C04180): 26S proteasome regulatory subunit N2 [K03032]
KNAG0D05170 (KNAG_0D05170): 26S proteasome regulatory subunit N3 [K03033]
KNAG0C03920 (KNAG_0C03920): 26S proteasome regulatory subunit N5 [K03035]
KNAG0A05710 (KNAG_0A05710): 26S proteasome regulatory subunit N6 [K03036]
KNAG0A07580 (KNAG_0A07580): 26S proteasome regulatory subunit N7 [K03037]
KNAG0J01940 (KNAG_0J01940): 26S proteasome regulatory subunit N8 [K03038]
KNAG0C03190 (KNAG_0C03190): 26S proteasome regulatory subunit N9 [K03039]
KNAG0H02300 (KNAG_0H02300): 26S proteasome regulatory subunit T1 [K03061]
KNAG0K01530 (KNAG_0K01530): 26S proteasome regulatory subunit T2 [K03062]
KNAG0C04590 (KNAG_0C04590): 26S proteasome regulatory subunit T3 [K03063]
KNAG0G02720 (KNAG_0G02720): 26S proteasome regulatory subunit T4 [K03064]
KNAG0C04960 (KNAG_0C04960): 26S proteasome regulatory subunit T5 [K03065]
KNAG0D03200 (KNAG_0D03200): 26S proteasome regulatory subunit T6 [K03066]
KNAG0B06550 (KNAG_0B06550): 26S proteasome regulatory subunit N13 [K06691]
KNAG0E03540 (KNAG_0E03540): 26S proteasome regulatory subunit N4 [K06693]
KNAG0D02640 (KNAG_0D02640): proteasome activator subunit 4 [K06699]
KNAG0G00920 (KNAG_0G00920): proteasome activator subunit 4 [K06699]
KNAG0C04970 (KNAG_0C04970): hypothetical protein [K10881]
KNAG0A03440 (KNAG_0A03440): proteasome maturation protein [K11599]
